Pathway: RNA polymerase - Lactiplantibacillus pentosus
KEGG pathway lpg03020
Organism: Lactiplantibacillus pentosus (Prokaryotes > Bacteria > Bacilli > Lactiplantibacillus)
The steps and any description are KEGG's general ones. This genome's genes are matched to them by orthology.
Class: Genetic Information Processing > Transcription

## Genes
* BB562_12135: DNA-directed RNA polymerase subunit beta [K03043; EC 2.7.7.6]
* BB562_12130: DNA-directed RNA polymerase subunit beta' [K03046; EC 2.7.7.6]
* BB562_11980: DNA-directed RNA polymerase subunit alpha [K03040; EC 2.7.7.6]
* BB562_09360: DNA-directed RNA polymerase subunit omega [K03060; EC 2.7.7.6]
* BB562_14580: DNA-directed RNA polymerase subunit delta [K03048]
